Organism: Manihot esculenta
Source: MapMan bin assignment (MapMan store resource 540)

Chaperone component PEX19 (2):
LOC110616823, LOC110604390

Membrane anchor component PEX3 (1):
- LOC110617748 (peroxisome biogenesis protein 3-2)

PEX3-recruiting component PEX16 (2):
LOC110618867, LOC110614373

MapMan bin: Cell division > peroxisome de novo formation
Identifier: 13.7
Parent bin: Cell division
Child terms with annotated genes: Cell division > peroxisome de novo formation > chaperone component PEX19 (2); Cell division > peroxisome de novo formation > membrane anchor component PEX3 (1); Cell division > peroxisome de novo formation > PEX3-recruiting component PEX16 (2)
